# Quorum sensing - Levilactobacillus suantsaii
KEGG pathway lsua02024
Organism: Levilactobacillus suantsaii (Prokaryotes > Bacteria > Bacilli > Levilactobacillus)
Derived from the reference map by orthology, which does not show that the pathway is active here.
Only part of this genome's gene assignments is listed here.
Class: Cellular Processes > Cellular community - prokaryotes

## Interactions and regulation (reference wiring, genes placed by orthology)
* Key: -> activation, -| inhibition, => induced expression, =| repressed expression, --- binding, -+- dissociation, ..> indirect effect, -/- lost interaction, ... state change.
* Oxygen -> H3M12_04920 [ciaH]
* H3M12_04845 [luxS] is linked to R-THMF (relation type not given)

## Genes
* secA2 (H3M12_02255): accessory Sec system translocase SecA2 [K03070; EC 7.4.2.8]
* secA (H3M12_06325): preprotein translocase subunit SecA [K03070; EC 7.4.2.8]
* secE (H3M12_06075): preprotein translocase subunit SecE [K03073]
* secG (H3M12_06530): preprotein translocase subunit SecG [K03075]
* ffh (H3M12_09800): signal recognition particle protein [K03106; EC 3.6.5.4]
* ftsY (H3M12_09810): fused signal recognition particle receptor [K03110]
* yajC (H3M12_10735): preprotein translocase subunit YajC [K03210]
* yidC (H3M12_03450): membrane protein insertase YidC [K03217]
* yidC (H3M12_10140): membrane protein insertase YidC [K03217]
* H3M12_04845: S-ribosylhomocysteine lyase [K07173; EC 4.4.1.21]
* H3M12_01925: signal transduction protein [K07706; EC 2.7.13.3]
* H3M12_01930: signal transduction protein [K07706; EC 2.7.13.3]
* H3M12_01935: GHKL domain-containing protein [K07706; EC 2.7.13.3]
* ribD (H3M12_04130): bifunctional diaminohydroxyphosphoribosylaminopyrimidine deaminase/5-amino-6-(5-phosphoribosylamino)uracil reductase RibD [K11752; EC 3.5.4.26, 1.1.1.193]
* H3M12_04920: HAMP domain-containing histidine kinase [K14982; EC 2.7.13.3]
* H3M12_00645: peptide ABC transporter substrate-binding protein [K15580]
* H3M12_03525: peptide ABC transporter substrate-binding protein [K15580]
* H3M12_04015: amino acid permease [K20265]
